UDP-alpha-D-glucuronate biosynthesis in Rhodopseudomonas pseudopalustris

Class: Nucleotide-sugar biosynthesis. Proteins placed by automatic annotation (unreviewed entries).

Sub-pathway: UDP-alpha-D-glucuronate from UDP-alpha-D-glucose
Step 1 of 1: UDP-glucose 6-dehydrogenase (EC 1.1.1.22). Genes: SAMN05444123_107152 (A0A1H8UNR7)
  UDP-alpha-D-glucose + 2 NAD(+) + H2O = UDP-alpha-D-glucuronate + 2 NADH + 3 H(+) [RHEA:23596]
